One subsystem of EMBL GEMs Pseudothermotoga hypogea DSM 11164 NBRC 106472, a genome-scale metabolic model of Pseudothermotoga hypogea DSM 11164 NBRC 106472: 70 reactions and 67 genes.
The model file names no subsystems; reactions are grouped by the subsystem or pathway that their identifiers have in BiGG, VMH, KEGG or MetaCyc, so a group may be only a fragment of its pathway.

1. S-Propane-1,2-diol facilitated transport
   (S)-Propane-1,2-diol [extracellular space] ⇌ (S)-Propane-1,2-diol [cytosol]

2. 5-dehydro-D-gluconate reductase, EC 1.1.1.69
   5-Dehydro-D-gluconate + H+ + NADPH ⇌ D-Gluconate + NADP+  (cytosol)
   Genes: WP_031505052.1

3. Gluconokinase, EC 2.7.1.12
   ATP + D-Gluconate → 6-Phospho-D-gluconate + ADP + H+  (cytosol)
   Genes: WP_081708863.1

4. N-acetylmuramate 6-phosphate hydrolase, EC 4.2.1.126
   N-acetylmuramate 6-phosphate + H2O → N-Acetyl-D-glucosamine 6-phosphate + D-Lactate  (cytosol)
   Genes: WP_031504967.1

5. N-acetylglucosamine-6-phosphate deacetylase, EC 3.5.1.25
   N-Acetyl-D-glucosamine 6-phosphate + H2O → Acetate + D-Glucosamine 6-phosphate  (cytosol)
   Genes: WP_051368742.1 or WP_051368796.1

6. Glucosamine-6-phosphate deaminase, EC 3.5.99.6
   D-Glucosamine 6-phosphate + H2O → D-Fructose 6-phosphate + Ammonium  (cytosol)
   Genes: WP_031504940.1

7. Mannose-6-phosphate isomerase, EC 5.3.1.8
   D-Mannose 6-phosphate ⇌ D-Fructose 6-phosphate  (cytosol)
   Genes: WP_031504135.1

8. N-acetylmannosamine 6-phosphate epimerase, EC 5.1.3.9
   N-Acetyl-D-mannosamine 6-phosphate ⇌ N-Acetyl-D-glucosamine 6-phosphate  (cytosol)

9. Alcohol dehydrogenase (glycerol), EC 1.1.1.72
   D-Glyceraldehyde + H+ + NADH ⇌ Glycerol + NAD+  (cytosol)
   Genes: WP_031503012.1 and WP_031505441.1

10. Glycerol kinase, EC 2.7.1.30
   ATP + Glycerol → ADP + Glycerol 3-phosphate + H+  (cytosol)
   Genes: WP_031502483.1 or WP_031505358.1

11. Altronate hydrolase, EC 4.2.1.7
   D-Altronate → 2-Dehydro-3-deoxy-D-gluconate + H2O  (cytosol)
   Genes: WP_031504219.1 or WP_031504986.1

12. 2-dehydro-3-deoxygluconokinase, EC 2.7.1.45
   2-Dehydro-3-deoxy-D-gluconate + ATP → 2-Dehydro-3-deoxy-D-gluconate 6-phosphate + ADP + H+  (cytosol)
   Genes: WP_031502829.1

13. N-acetyl-D-mannosamine kinase, EC 2.7.1.60
   N-Acetyl-D-mannosamine + ATP → N-Acetyl-D-mannosamine 6-phosphate + ADP + H+  (cytosol)

14. L-fucose isomerase, EC 5.3.1.3
   D Arabinose ⇌ D-Ribulose  (cytosol)
   Genes: WP_031503359.1

15. L-arabinose isomerase, EC 5.3.1.4
   L-Arabinose ⇌ L-Ribulose  (cytosol)

16. L-ribulokinase (L-ribulose), EC 2.7.1.16
   ATP + L-Ribulose → ADP + H+ + L-Ribulose 5-phosphate  (cytosol)
   Genes: WP_031505286.1

17. L-ribulose-phosphate 4-epimerase, EC 5.1.3.4
   L-Ribulose 5-phosphate ⇌ D-Xylulose 5-phosphate  (cytosol)
   Genes: WP_031505284.1

18. 6-phospho-beta-glucosidase
   H2O + 6pgg c → D-Glucose 6-phosphate + D-Glucose  (cytosol)
   Genes: WP_031503483.1

19. Phosphoglucomutase, EC 5.4.2.5
   D-Glucose 1-phosphate ⇌ D-Glucose 6-phosphate  (cytosol)
   Genes: WP_031502911.1

20. Xylose isomerase, EC 5.3.1.5
   D-Glucose ⇌ D-Fructose  (cytosol)

21. Hexokinase (D-fructose:ATP), EC 2.7.1.4
   ATP + D-Fructose → ADP + D-Fructose 6-phosphate + H+  (cytosol)

22. 3,5-cyclic-nucleotide phosphodiesterase
   H2O + Cyclic diguanosine monophosphate → H+ + 5-Phosphoguanylyl(3->5)guanosine  (cytosol)
   Genes: WP_031503582.1 or WP_031504169.1 or WP_031504867.1 or WP_031505339.1 or WP_081708826.1 or WP_081708838.1 or WP_081708851.1 or WP_081708872.1 or WP_096325197.1 or WP_096325203.1

23. Cytidine hydrolase, EC 3.2.2.8
   Cytidine + H2O → Cytosine + D-Ribose  (cytosol)
   Genes: WP_038059851.1

24. Ribokinase, EC 2.7.1.15
   ATP + D-Ribose → ADP + H+ + Alpha-D-Ribose 5-phosphate  (cytosol)
   Genes: WP_031505133.1 or WP_051673628.1

25. Phosphopentomutase, EC 5.4.2, 5.4.2.2, 5.4.2.7
   Alpha-D-Ribose 1-phosphate ⇌ Alpha-D-Ribose 5-phosphate  (cytosol)
   Genes: WP_031502911.1 or WP_031503495.1

26. Deoxyribokinase, EC 2.7.1.15
   ATP + Deoxyribose → 2-Deoxy-D-ribose 5-phosphate + ADP + H+  (cytosol)
   Genes: WP_031505133.1 or WP_051673628.1

27. Deoxyribose-phosphate aldolase, EC 4.1.2.4
   2-Deoxy-D-ribose 5-phosphate → Acetaldehyde + Glyceraldehyde 3-phosphate  (cytosol)
   Genes: WP_081708900.1

28. Aldehyde dehydrogenase (acetaldehyde, NAD), EC 1.2.1.5
   Acetaldehyde + H2O + NAD+ → Acetate + 2 H+ + NADH  (cytosol)
   Genes: WP_031504987.1

29. Phosphopentomutase 2 (deoxyribose), EC 5.4.2.7
   2-Deoxy-D-ribose 1-phosphate ⇌ 2-Deoxy-D-ribose 5-phosphate  (cytosol)
   Genes: WP_031503495.1

30. L-fucose isomerase, EC 5.3.1.3
   L-Fucose ⇌ L-fuculose  (cytosol)
   Genes: WP_031505509.1

31. L-fuculokinase, EC 2.7.1.51
   ATP + L-fuculose → ADP + L-Fuculose 1-phosphate + H+  (cytosol)

32. L-fuculose 1-phosphate aldolase, EC 4.1.2.17
   L-Fuculose 1-phosphate ⇌ Dihydroxyacetone phosphate + L-Lactaldehyde  (cytosol)
   Genes: WP_031503745.1

33. Alkaline phosphatase, EC 3.1.3.2
   Dihydroxyacetone phosphate + H2O → Dihydroxyacetone + Phosphate  (cytosol)
   Genes: WP_031502550.1

34. Lactaldehyde dehydrogenase, EC 1.2.1.22
   H2O + L-Lactaldehyde + NAD+ → 2 H+ + L-Lactate + NADH  (cytosol)

35. Beta-fructofuranosidase, EC 3.2.1.26
   H2O + Sucrose 6-phosphate → D-Fructose + D-Glucose 6-phosphate  (cytosol)

36. Fructose-1-phosphate kinase, EC 2.7.1.56
   ATP + D-Fructose 1-phosphate → ADP + D-Fructose 1,6-bisphosphate + H+  (cytosol)
   Genes: WP_031503529.1 or WP_031505379.1

37. A-galactosidase (melibiose), EC 3.2.1.22
   H2O + Melibiose → D-Galactose + D-Glucose  (cytosol)
   Genes: WP_031504328.1 or WP_031504989.1

38. Galactokinase, EC 2.7.1.6
   ATP + D-Galactose ⇌ ADP + Alpha-D-Galactose 1-phosphate + H+  (cytosol)
   Genes: WP_051368978.1

39. Glucarate dehydratase, EC 4.2.1.40
   D-Glucarate → 5-Dehydro-4-deoxy-D-glucarate + H2O  (cytosol)

40. 5-dehydro-4-deoxyglucarate aldolase, EC 4.1.2.20
   5-Dehydro-4-deoxy-D-glucarate → 2-Hydroxy-3-oxopropanoate + Pyruvate  (cytosol)
   Genes: WP_081708830.1

41. Tartronate semialdehyde reductase, EC 1.1.1.60
   2-Hydroxy-3-oxopropanoate + H+ + NADH ⇌ (R)-Glycerate + NAD+  (cytosol)

42. Glucuronate isomerase (D-glucuronate), EC 5.3.1.12
   D-Glucuronate ⇌ D-Fructuronate  (cytosol)
   Genes: WP_031502561.1

43. Mannonate oxidoreductase, EC 1.1.1.57
   D-Mannonate + NAD+ ⇌ D-Fructuronate + H+ + NADH  (cytosol)

44. Glucuronate isomerase (D-galacturonate), EC 5.3.1.12
   D-Galacturonate ⇌ D-Tagaturonate  (cytosol)
   Genes: WP_031502561.1

45. Tagaturonate reductase, EC 1.1.1.58
   D-Altronate + NAD+ ⇌ H+ + NADH + D-Tagaturonate  (cytosol)

46. 3-hydroxyadipyl-CoA dehydrogenase (NAD+), EC 1.1.1.35
   (3S)-3-Hydroxyadipyl-CoA + NAD+ ⇌ H+ + NADH + 3-Oxoadipyl-CoA  (cytosol)

47. Hydroxypyruvate reductase (NADH), EC 1.1.1.81
   H+ + Hydroxypyruvate + NADH → (R)-Glycerate + NAD+  (cytosol)
   Genes: WP_031503933.1 or WP_031504950.1

48. Ketoinositol reductase
   Myo-Inositol + NADP+ ⇌ H+ + NADPH + 2-Inosose  (cytosol)
   Genes: WP_031502606.1 or WP_031503756.1

49. B-galactosidase, EC 3.2.1.23
   H2O + Lactose → D-Galactose + D-Glucose  (cytosol)
   Genes: WP_031502542.1 or WP_031504938.1 or WP_096325212.1

50. Maltodextrin glucosidase (maltoheptaose), EC 3.2.1.20
   H2O + Maltoheptaose → D-Glucose + Maltohexaose  (cytosol)
   Genes: WP_031504989.1

51. Maltodextrin glucosidase (maltohexaose), EC 3.2.1.20
   H2O + Maltohexaose → D-Glucose + Maltopentaose  (cytosol)
   Genes: WP_031504989.1

52. Maltodextrin glucosidase (maltopentaose), EC 3.2.1.74
   H2O + Maltopentaose → D-Glucose + Maltotetraose  (cytosol)
   Genes: WP_031504989.1

53. Maltodextrin glucosidase (maltotetraose)
   H2O + Maltotetraose → D-Glucose + Maltotriose  (cytosol)
   Genes: WP_031504989.1

54. Maltodextrin glucosidase (maltotriose), EC 3.2.1.20
   H2O + Maltotriose → D-Glucose + Maltose  (cytosol)
   Genes: WP_031504989.1

55. Maltose trehalose isomerase, EC 5.4.99.16
   Trehalose ⇌ Maltose  (cytosol)

56. Methylmalonyl-CoA mutase, EC 5.4.99.2
   Succinyl-CoA → (R)-Methylmalonyl-CoA  (cytosol)
   Genes: WP_031502838.1 and WP_031502839.1

57. Methylmalonyl-CoA epimerase, EC 5.1.99.1
   (R)-Methylmalonyl-CoA ⇌ (S)-Methylmalonyl-CoA  (cytosol)
   Genes: WP_031505179.1

58. Methylmalonyl-CoA decarboxylase, EC 4.1.1.9
   H+ + (S)-Methylmalonyl-CoA → CO2 + Propanoyl-CoA  (cytosol)

59. Pyruvate synthase
   2-Oxobutanoate + CoA + Ferredoxin (oxidized form 4:2) ⇌ CO2 + H+ + Propanoyl-CoA + Ferredoxin (reduced form 4:2)  (cytosol)
   Genes: WP_031503916.1 and WP_031503919.1 and WP_031503921.1 and WP_031503923.1

60. 4-methyl-2-oxopentaoate dehydrogenase (ferredoxin)
   4-Methyl-2-oxopentanoate + CoA + Ferredoxin (oxidized form 4:2) ⇌ CO2 + H+ + Isovaleryl-CoA + Ferredoxin (reduced form 4:2)  (cytosol)
   Genes: WP_031503916.1 and WP_031503919.1 and WP_031503921.1 and WP_031503923.1

61. 3-methyl-2-oxobutanoate dehydrogenase (ferredoxin)
   3-Methyl-2-oxobutanoate + CoA + Ferredoxin (oxidized form 4:2) ⇌ CO2 + H+ + Isobutyryl-CoA + Ferredoxin (reduced form 4:2)  (cytosol)
   Genes: WP_031503916.1 and WP_031503919.1 and WP_031503921.1 and WP_031503923.1

62. 3-methyl-2-oxopentanoate dehydrogenase (ferredoxin)
   (S)-3-Methyl-2-oxopentanoate + CoA + Ferredoxin (oxidized form 4:2) ⇌ CO2 + H+ + 2-Methylbutanoyl-CoA + Ferredoxin (reduced form 4:2)  (cytosol)
   Genes: WP_031503916.1 and WP_031503919.1 and WP_031503921.1 and WP_031503923.1

63. 3-oxoacid CoA-transferase (Succinyl-CoA: 3-methylbutanoate)
   Succinyl-CoA + 3-Methylbutanoic acid ⇌ Succinate + Isovaleryl-CoA  (cytosol)
   Genes: WP_031502520.1

64. D-mannonate hydrolyase, EC 4.2.1.8
   D-Mannonate → 2-Dehydro-3-deoxy-D-gluconate + H2O  (cytosol)
   Genes: WP_031503773.1

65. Phosphomannomutase, EC 5.4.2.8
   D-Mannose 1-phosphate ⇌ D-Mannose 6-phosphate  (cytosol)
   Genes: WP_031502911.1 or WP_031503653.1

66. Sucrose hydrolyzing enzyme, EC 3.2.1.48
   H2O + Sucrose → D-Fructose + D-Glucose  (cytosol)
   Genes: WP_031504326.1

67. UDPglucose 4-epimerase, EC 5.1.3.2
   UDPglucose ⇌ UDPgalactose  (cytosol)
   Genes: WP_031503353.1

68. Uridine hydrolase, EC 3.2.2.3
   H2O + Uridine → D-Ribose + Uracil  (cytosol)
   Genes: WP_038059851.1

69. Xylose isomerase, EC 5.3.1.5
   D-Xylose ⇌ D-Xylulose  (cytosol)

70. Xylulokinase, EC 2.7.1.17
   ATP + D-Xylulose → ADP + H+ + D-Xylulose 5-phosphate  (cytosol)
   Genes: WP_031505026.1 or WP_031505403.1 or WP_051368776.1

Genes: WP_031505052.1, WP_031504967.1, WP_051368742.1, WP_051368796.1, WP_031503012.1, WP_031505441.1, WP_031504987.1, WP_031502550.1, WP_031504219.1, WP_031504986.1, WP_031503359.1, WP_031503483.1, WP_031503582.1, WP_031504169.1, WP_031504867.1, WP_031505339.1, WP_081708826.1, WP_081708838.1, WP_081708851.1, WP_081708872.1, WP_096325197.1, WP_096325203.1, WP_038059851.1, WP_031502829.1, WP_031505133.1, WP_051673628.1, WP_081708900.1, WP_031505509.1, WP_031503745.1, WP_031503529.1, WP_031505379.1, WP_031504940.1, WP_051368978.1, WP_031504328.1, WP_031504989.1, WP_081708830.1, WP_031502483.1, WP_031505358.1, WP_081708863.1, WP_031502561.1, WP_031503933.1, WP_031504950.1, WP_031502606.1, WP_031503756.1, WP_031502542.1, WP_031504938.1, WP_096325212.1, WP_031504135.1, WP_031505179.1, WP_031502838.1, WP_031502839.1, WP_031503773.1, WP_031502520.1, WP_031502911.1, WP_031503653.1, WP_031503916.1, WP_031503919.1, WP_031503921.1, WP_031503923.1, WP_031503495.1, WP_031505286.1, WP_031505284.1, WP_031504326.1, WP_031503353.1, WP_031505026.1, WP_031505403.1, WP_051368776.1

Subsystem: Alternate Carbon Metabolism